Organism: Homo sapiens
Modification: phosphorylation
Evidence: text mining, prediction, high-throughput screens or automatic expansion of pathway diagrams; not curated as such by hand; the effect may be indirect

Proteins and sites reported downstream:
EZR: Thr567 [Sparser; PMID 23629860]
GJA1: Ser368 [REACH; PMID 26762268]

Upstream protein: S1PR2
Protein name: Sphingosine 1-phosphate receptor 2